Xylan Metabolism in Paenibacillus harenae DSM 16969
Subsystem of EMBL GEMs Paenibacillus harenae DSM 16969, a genome-scale metabolic model of Paenibacillus harenae DSM 16969. It holds 6 reactions and 4 genes.
The model file names no subsystems; reactions are grouped by the subsystem or pathway that their identifiers have in BiGG, VMH, KEGG or MetaCyc, so a group may be only a fragment of its pathway.

reaction | equation | compartment | EC | gene rule | PMID
Alpha-glucuronidase, de-branching xylan | H2O + Xylan (4 backbone units, 1 glcur side chain) ⇌ D-Glucuronate + Xylotetraose | cytosol | - | WP_028608569.1 | -
Exo-xylosidase | 3 H2O + Xylotetraose ⇌ 4 D-Xylose | cytosol | - | WP_028609774.1 or WP_028611663.1 | -
Exo-xylosidase | 2 H2O + Xylotriose ⇌ 3 D-Xylose | cytosol | - | WP_028609774.1 or WP_028611663.1 | -
Exo-xylosidase | H2O + Xylobiose ⇌ 2 D-Xylose | cytosol | - | WP_028609774.1 or WP_028611663.1 | -
Xylanase (endo-acting) (extracellular) | H2O + Xylan (12 backbone units, 3 glcur side chain) → Xylan (4 backbone units, 1 glcur side chain) + Xylan (8 backbone units, 2 glcur side chain) | extracellular space | - | WP_051250680.1 | -
Xylanase (endo-acting) (extracellular) | H2O + Xylan (8 backbone units, 2 glcur side chain) → 2 Xylan (4 backbone units, 1 glcur side chain) | extracellular space | - | WP_051250680.1 | -

Genes: WP_028608569.1, WP_051250680.1, WP_028609774.1, WP_028611663.1